EMBL GEMs Streptomyces albidoflavus NRRL B 1271: Cofactor and Prosthetic Group Biosynthesis
Organism: Streptomyces albidoflavus NRRL B 1271
118 reactions and 111 genes.
The model file names no subsystems; reactions are grouped by the subsystem or pathway that their identifiers have in BiGG, VMH, KEGG or MetaCyc, so a group may be only a fragment of its pathway.

- Chorismate + L-Glutamine -> 4-amino-4-deoxychorismate + L-Glutamate in the cytosol. 4-amino-4-deoxychorismate synthase (EC 2.6.1.85), encoded by WP_018471442.1 and WP_030307542.1.
- 4-amino-4-deoxychorismate -> 4-Aminobenzoate + H+ + Pyruvate in the cytosol. 4-aminobenzoate synthase (EC 4.1.3.38), encoded by WP_030309153.1.
- 4-Aminobenzoate + 6-hydroxymethyl-dihydropterin pyrophosphate -> Dihydropteroate + Diphosphate in the cytosol. Dihydropteroate synthase (EC 2.5.1.15), encoded by folP [WP_003950679_1] or WP_008406593.1.
- ATP + Dihydropteroate + L-Glutamate -> ADP + 7,8-Dihydrofolate + H+ + Phosphate in the cytosol. Dihydrofolate synthase (EC 6.3.2.17), encoded by folC [WP_008411889_1].
- 7,8-Dihydrofolate + H+ + NADPH <-> NADP+ + 5,6,7,8-Tetrahydrofolate in the cytosol. Dihydrofolate reductase (EC 1.5.1.3), no gene assigned.
- Glyceraldehyde 3-phosphate + H+ + Pyruvate -> CO2 + 1-deoxy-D-xylulose 5-phosphate in the cytosol. 1-deoxy-D-xylulose 5-phosphate synthase (EC 2.2.1.7), encoded by dxs [WP_003951573_1] or OG330_RS02225 [WP_030307683_1].
- 1-deoxy-D-xylulose 5-phosphate + H+ + NADPH -> 2-C-methyl-D-erythritol 4-phosphate + NADP+ in the cytosol. 1-deoxy-D-xylulose reductoisomerase (EC 1.1.1.267), encoded by dxr [WP_030310611_1].
- 2-C-methyl-D-erythritol 4-phosphate + CTP + H+ -> 4-(cytidine 5'-diphospho)-2-C-methyl-D-erythritol + Diphosphate in the cytosol. 2-C-methyl-D-erythritol 4-phosphate cytidylyltransferase (EC 2.7.7.60), encoded by ispD [WP_003949796_1].
- 4-(cytidine 5'-diphospho)-2-C-methyl-D-erythritol + ATP -> 2-phospho-4-(cytidine 5'-diphospho)-2-C-methyl-D-erythritol + ADP + H+ in the cytosol. 4-(cytidine 5'-diphospho)-2-C-methyl-D-erythritol kinase (EC 2.7.1.148), encoded by OG330_RS11465 [WP_010643073_1].
- 2-phospho-4-(cytidine 5'-diphospho)-2-C-methyl-D-erythritol -> 2-C-methyl-D-erythritol 2,4-cyclodiphosphate + CMP in the cytosol. 2-C-methyl-D-erythritol 2,4-cyclodiphosphate synthase (EC 4.6.1.12), encoded by WP_008410341.1.
- 2-C-methyl-D-erythritol 2,4-cyclodiphosphate + NADH -> 1-hydroxy-2-methyl-2-(E)-butenyl 4-diphosphate + H2O + NAD+ in the cytosol. 2C-methyl-D-erythritol 2,4 cyclodiphosphate dehydratase, encoded by ispG [WP_003951175_1].
- H+ + 1-hydroxy-2-methyl-2-(E)-butenyl 4-diphosphate + NADH -> Dimethylallyl diphosphate + H2O + NAD+ in the cytosol. 1-hydroxy-2-methyl-2-(E)-butenyl 4-diphosphate reductase (dmpp) (EC 1.17.1.2), encoded by rpsA [WP_003947498_1] or WP_030309346.1.
- Dimethylallyl diphosphate + Isopentenyl diphosphate -> Geranyl diphosphate + Diphosphate in the cytosol. Dimethylallyltranstransferase (EC 2.5.1.1), encoded by OG330_RS19180 [WP_003948714_1] or OG330_RS02335 [WP_008406049_1].
- Geranyl diphosphate + Isopentenyl diphosphate -> Farnesyl diphosphate + Diphosphate in the cytosol. Geranyltranstransferase (EC 2.5.1.10), encoded by OG330_RS21615 [WP_003948261_1] or OG330_RS19180 [WP_003948714_1] or WP_030307668.1.
- Farnesyl diphosphate + 5 Isopentenyl diphosphate -> All-trans-Octaprenyl diphosphate + 5 Diphosphate in the cytosol. Octaprenyl pyrophosphate synthase (EC 2.5.1.90), encoded by OG330_RS19180 [WP_003948714_1].
- 1,4-Dihydroxy-2-naphthoate + H+ + All-trans-Octaprenyl diphosphate -> 2-Demethylmenaquinol 8 + CO2 + Diphosphate in the cytosol. 1,4-dihydroxy-2-naphthoate octaprenyltransferase (EC 2.5.1.74), encoded by OG330_RS18765 [WP_003948799_1] and mqnP [WP_003948800_1].
- Farnesyl diphosphate + 8 Isopentenyl diphosphate -> 8 Diphosphate + Undecaprenyl diphosphate in the cytosol. Undecaprenyl diphosphate synthase (EC 2.5.1, 2.5.1.31, 2.5.1.), encoded by WP_030305973.1 or WP_078842845.1.
- Isopentenyl diphosphate <-> Dimethylallyl diphosphate in the cytosol. Isopentenyl-diphosphate D-isomerase (EC 5.3.3.2), encoded by idi [WP_003952075_1] or WP_030309425.1.
- H+ + 1-hydroxy-2-methyl-2-(E)-butenyl 4-diphosphate + NADH -> H2O + Isopentenyl diphosphate + NAD+ in the cytosol. 1-hydroxy-2-methyl-2-(E)-butenyl 4-diphosphate reductase (ipdp) (EC 1.17.1.2), encoded by rpsA [WP_003947498_1] or WP_030309346.1.
- 1-deoxy-D-xylulose 5-phosphate + NAD+ + O-Phospho-4-hydroxy-L-threonine -> CO2 + H+ + 2 H2O + NADH + Pyridoxine 5'-phosphate + Phosphate in the cytosol. Pyridoxine 5'-phosphate synthase, no gene assigned.
- O2 + Pyridoxine 5'-phosphate -> Hydrogen peroxide + Pyridoxal 5'-phosphate in the cytosol. Pyridoxine 5'-phosphate oxidase (EC 1.4.3.5), encoded by pdxH [WP_030309794_1] or WP_030310458.1.
- D-Alanine + Pyridoxal 5'-phosphate -> Pyridoxamine 5'-phosphate + Pyruvate in the cytosol. D-alanine transaminase, encoded by OG330_RS18270 [WP_003948900_1].
- H2O + Pyridoxamine 5'-phosphate -> Phosphate + Pyridoxamine in the cytosol. Hypothetical enyme (EC 3.1.3.74), encoded by OG330_RS09785 [WP_003950599_1].
- H2O + O2 + Pyridoxamine 5'-phosphate -> Hydrogen peroxide + Ammonium + Pyridoxal 5'-phosphate in the cytosol. Pyridoxamine 5'-phosphate oxidase (EC 1.4.3.5), encoded by pdxH [WP_030309794_1].
- L-Alanine + Pyridoxal 5'-phosphate -> Pyridoxamine 5'-phosphate + Pyruvate in the cytosol. Alanine transaminase, encoded by OG330_RS18270 [WP_003948900_1].
- H2O + Pyridoxal 5'-phosphate -> Phosphate + Pyridoxal in the cytosol. Pyridoxal 5-phosphate phosphatase (EC 3.1.3.74), encoded by WP_003949455.1 or OG330_RS09785 [WP_003950599_1] or WP_050777413.1.
- ATP + Pyridoxal -> ADP + H+ + Pyridoxal 5'-phosphate in the cytosol. Pyridoxal kinase (EC 2.7.1.35), no gene assigned.
- H2O + Pyridoxine 5'-phosphate -> Phosphate + Pyridoxine in the cytosol. Pyridoxine 5-phosphate phosphatase (EC 3.1.3.74), encoded by OG330_RS09785 [WP_003950599_1] or WP_050777413.1.
- ATP + L-Cysteine + 1-deoxy-D-xylulose 5-phosphate + L-Tyrosine -> 4-Methyl-5-(2-phosphoethyl)-thiazole + L-Alanine + AMP + CO2 + H+ + H2O + Diphosphate + 4-Hydroxy-benzyl alcohol in the cytosol. Thiazole phosphate synthesis, encoded by OG330_RS24970 [WP_008410424_1] or WP_030306824.1.
- 2-Methyl-4-amino-5-hydroxymethylpyrimidine diphosphate + 4-Methyl-5-(2-phosphoethyl)-thiazole + H+ -> Diphosphate + Thiamin monophosphate in the cytosol. Thiamine-phosphate diphosphorylase (EC 2.5.1.3), encoded by thiE [WP_003947601_1] or WP_030308753.1.
- ATP + Thiamin monophosphate -> ADP + Thiamine diphosphate in the cytosol. Thiamine-phosphate kinase (EC 2.7.4.16), encoded by OG330_RS07180 [WP_008413996_1] or WP_030307721.1.
- 2 H2O + Thiamine diphosphate -> H+ + 2 Phosphate + Thiamin in the cytosol. Acidphosphatase (EC 3.1.3.2), encoded by OG330_RS10410 [WP_010642834_1].
- ATP + L-Glutamate + TRNA (Glu) -> AMP + L-Glutamyl-tRNA(Glu) + Diphosphate in the cytosol. Glutamyl-tRNA synthetase (EC 6.1.1.24), no gene assigned.
- L-Glutamyl-tRNA(Glu) + H+ + NADPH -> L-Glutamate 1-semialdehyde + NADP+ + TRNA (Glu) in the cytosol. Glutamyl-tRNA reductase (EC 1.2.1.70), encoded by WP_030308592.1.
- L-Glutamate 1-semialdehyde <-> 5-Amino-4-oxopentanoate in the cytosol. Glutamate-1-semialdehyde aminotransferase (EC 5.4.3.8), encoded by hemL [WP_008415763_1].
- 2 5-Amino-4-oxopentanoate -> H+ + 2 H2O + Porphobilinogen in the cytosol. Porphobilinogen synthase (EC 4.2.1.24), encoded by WP_003948833.1.
- H2O + 4 Porphobilinogen -> Hydroxymethylbilane + 4 Ammonium in the cytosol. Hydroxymethylbilane synthase (EC 4.3.1.8), encoded by WP_008403606.1.
- Hydroxymethylbilane -> H2O + Uroporphyrinogen III in the cytosol. Uroporphyrinogen-III synthase (EC 4.2.1.75), encoded by WP_003948834.1 or WP_078842912.1.
- 2 S-Adenosyl-L-methionine + Uroporphyrinogen III -> 2 S-Adenosyl-L-homocysteine + Dihydrosirohydrochlorin + H+ in the cytosol. Uroporphyrinogen methyltransferase (EC 2.1.1.107), encoded by WP_018471436.1 or WP_078842912.1.
- Dihydrosirohydrochlorin + NAD+ -> H+ + NADH + Sirohydrochlorin in the cytosol. Sirohydrochlorin dehydrogenase (NAD) (EC 1.3.1.76), encoded by WP_018471436.1.
- Fe2+ + Sirohydrochlorin -> 3 H+ + Siroheme in the cytosol. Sirohydrochlorin ferrochelatase (EC 4.99.1.4), encoded by WP_018471436.1.
- Dihydrosirohydrochlorin + NAD+ -> H+ + NADH + Sirohydrochlorin 2 in the cytosol. SHCHD3, encoded by WP_018471436.1.
- 4 H+ + Uroporphyrinogen III -> 4 CO2 + Coproporphyrinogen III in the cytosol. Uroporphyrinogen decarboxylase (uroporphyrinogen III) (EC 4.1.1.37), encoded by hemE [WP_018894654_1].
- Coproporphyrinogen III + 2 H+ + O2 -> 2 CO2 + 2 H2O + Protoporphyrinogen IX in the cytosol. Coproporphyrinogen oxidase (O2 required) (EC 1.3.3.3), encoded by WP_008407307.1.
- 1.5 O2 + Protoporphyrinogen IX -> 3 H2O + Protoporphyrin in the cytosol. Protoporphyrinogen oxidase (aerobic) (EC 1.3.3.4), encoded by prmC [WP_008409324_1] or WP_037637936.1.
- Fe2+ + Protoporphyrin -> 2 H+ + Protoheme in the cytosol. Ferrochelatase (EC 4.99.1.1), encoded by WP_003951333.1.
- L-Glutamate + 2-Oxo-3-hydroxy-4-phosphobutanoate <-> 2-Oxoglutarate + O-Phospho-4-hydroxy-L-threonine in the cytosol. O-Phospho-4-hydroxy-L-threonine:2-oxoglutarate aminotransferase (EC 2.6.1.52), encoded by WP_008404070.1.
- H2O + O-Phospho-4-hydroxy-L-threonine -> 4-Hydroxy-L-threonine + Phosphate in the cytosol. 4-Hydroxy-L-threonine synthase (EC 4.2.3.1), encoded by thrC [WP_003950863_1].
- 4-Hydroxy-L-threonine + ATP -> ADP + H+ + O-Phospho-4-hydroxy-L-threonine in the cytosol. 4-Hydroxy-L-threonine kinase (EC 2.7.1), no gene assigned.
- 5-amino-1-(5-phospho-D-ribosyl)imidazole + H2O -> 4-Amino-2-methyl-5-phosphomethylpyrimidine + 2 Formate + 4 H+ in the cytosol. 4-amino-2-methyl-5-phosphomethylpyrimidine synthetase, encoded by WP_030307479.1.
- 4-Amino-2-methyl-5-phosphomethylpyrimidine + ATP -> 2-Methyl-4-amino-5-hydroxymethylpyrimidine diphosphate + ADP in the cytosol. Phosphomethylpyrimidine kinase (EC 2.7.4.7), encoded by WP_030308753.1.
- 2-Methyl-4-amino-5-hydroxymethylpyrimidine diphosphate + H2O -> 4-Amino-2-methyl-5-phosphomethylpyrimidine + H+ + Phosphate in the cytosol. 2-Methyl-4-amino-5-hydroxymethylpyrimidine diphosphatase, encoded by WP_003949455.1.
- 5-amino-1-(5-phospho-D-ribosyl)imidazole + H2O + NAD+ -> 4-Amino-2-methyl-5-phosphomethylpyrimidine + 2 Formate + 3 H+ + NADH in the cytosol. 4-amino-2-methyl-5-phosphomethylpyrimidine synthetase, encoded by WP_030307479.1.
- L-Aspartate + H+ -> Beta-Alanine + CO2 in the cytosol. Aspartate 1-decarboxylase (EC 4.1.1.15), encoded by WP_018468509.1 or WP_018894987.1.
- Beta-Alanine + ATP + (R)-Pantoate -> AMP + H+ + (R)-Pantothenate + Diphosphate in the cytosol. Pantothenate synthase (EC 6.3.2.1), encoded by WP_008403414.1 or WP_030309686.1.
- ATP + (R)-Pantothenate -> D-4'-Phosphopantothenate + ADP + H+ in the cytosol. Pantothenate kinase (EC 2.7.1.33), encoded by coaA [WP_003948609_1] or OG330_RS18295 [WP_003948895_1].
- D-4'-Phosphopantothenate + CTP + L-Cysteine -> N-((R)-4-Phosphopantothenoyl)-L-cysteine + CMP + H+ + Diphosphate in the cytosol. Phosphopantothenate-cysteine ligase (EC 6.3.2.5), encoded by WP_030308104.1.
- N-((R)-4-Phosphopantothenoyl)-L-cysteine + H+ -> CO2 + Pantetheine 4'-phosphate in the cytosol. Phosphopantothenoylcysteine decarboxylase (EC 4.1.1.36), encoded by WP_030308104.1.
- ATP + H+ + Pantetheine 4'-phosphate -> Dephospho-CoA + Diphosphate in the cytosol. Pantetheine-phosphate adenylyltransferase (EC 2.7.7.3), encoded by WP_008406294.1.
- ATP + Dephospho-CoA -> ADP + CoA + H+ in the cytosol. Dephospho-CoA kinase (EC 2.7.1.24), encoded by WP_010637123.1.
- L-Aspartate + Fumarate -> H+ + Iminoaspartate + Succinate in the cytosol. L-aspartate oxidase (EC 1.5.99), encoded by WP_030309688.1.
- Dihydroxyacetone phosphate + Iminoaspartate -> 2 H2O + Phosphate + Quinolinate in the cytosol. Quinolinate synthase (EC 2.5.1.72), encoded by nadA [WP_008406954_1].
- 2 H+ + 5-Phospho-alpha-D-ribose 1-diphosphate + Quinolinate -> CO2 + Nicotinate D-ribonucleotide + Diphosphate in the cytosol. Nicotinate-nucleotide diphosphorylase (carboxylating) (EC 2.4.2.19), encoded by WP_030309690.1.
- Dethiobiotin + 2 Sulfur <-> Biotin + Hydrogen sulfide in the cytosol. Biotin synthase (EC 2.8.1.6), encoded by bioB [WP_003946826_1].
- ATP + Cobinamide + H+ <-> Adenosyl cobinamide + Inorganic triphosphate in the cytosol. Cobinamide adenyltransferase (EC 2.5.1.17), encoded by cobO [WP_003947412_1].
- ATP + Cob(I)alamin + H+ <-> Adenosylcobalamin + Inorganic triphosphate in the cytosol. Cob(I)alamin adenosyltransferase (EC 2.5.1.17), encoded by cobO [WP_003947412_1].
- ATP + Cobinamide + H2O -> Adenosyl cobinamide + Phosphate + Diphosphate in the cytosol. Cobinamide adenyltransferase, no gene assigned.
- ATP + Cob(I)alamin + H2O -> Adenosylcobalamin + Phosphate + Diphosphate in the cytosol. Cob(I)alamin adenosyltransferase (EC 2.5.1.17), no gene assigned.
- D-Ribulose 5-phosphate -> 3,4-dihydroxy-2-butanone 4-phosphate + Formate + H+ in the cytosol. 3,4-Dihydroxy-2-butanone-4-phosphate synthase (EC 4.1.99.12), no gene assigned.
- 4-(1-D-Ribitylamino)-5-aminouracil + 3,4-dihydroxy-2-butanone 4-phosphate -> 6,7-Dimethyl-8-(1-D-ribityl)lumazine + 2 H2O + Phosphate in the cytosol. Riboflavin synthase (EC 2.5.1.78), encoded by ribH [WP_003946984_1] and WP_008406352.1.
- 2 6,7-Dimethyl-8-(1-D-ribityl)lumazine -> 4-(1-D-Ribitylamino)-5-aminouracil + Riboflavin in the cytosol. Riboflavin synthase (EC 2.5.1.9), encoded by ribH [WP_003946984_1] and WP_008406352.1.
- ATP + Riboflavin -> ADP + FMN + H+ in the cytosol. Riboflavin kinase (EC 2.7.1.26), encoded by OG330_RS27010 [WP_003947214_1] or OG330_RS06665 [WP_003951195_1].
- ATP + FMN + H+ -> FAD + Diphosphate in the cytosol. FMN adenylyltransferase (EC 2.7.7.2), encoded by OG330_RS06665 [WP_003951195_1].
- FMN + H+ + NADH -> Reduced FMN + NAD+ in the cytosol. FMN reductase (EC 1.5.1.42), encoded by OG330_RS24080 [WP_008403474_1] or ssuE [WP_010640227_1] or WP_030308425.1.
- FMN + H+ + NADPH -> Reduced FMN + NADP+ in the cytosol. FMN reductase (EC 1.5.1.39), encoded by OG330_RS24080 [WP_008403474_1] or ssuE [WP_010640227_1] or ssuE [WP_030309233_1].
- D-Erythrose 4-phosphate + H2O + NAD+ <-> 4-Phospho-D-erythronate + 2 H+ + NADH in the cytosol. Erythrose 4-phosphate dehydrogenase (EC 1.2.1.72), encoded by WP_030304963.1.
- 4-Phospho-D-erythronate + NAD+ <-> H+ + NADH + 2-Oxo-3-hydroxy-4-phosphobutanoate in the cytosol. Erythronate 4-phosphate (4per) dehydrogenase (EC 1.1.1.290), no gene assigned.
- FAD + H+ + NADH -> FADH2 + NAD+ in the cytosol. FAD reductase (EC 1.5.1.45), encoded by OG330_RS13050 [WP_008412057_1].
- ATP + GDP -> AMP + H+ + Guanosine 3',5'-bis(diphosphate) in the cytosol. GDP diphosphokinase (EC 2.7.6.5), no gene assigned.
- H2O + Guanosine 3',5'-bis(diphosphate) -> GDP + Diphosphate in the cytosol. Guanosine-3',5'-bis(diphosphate) 3'-diphosphatase (EC 3.1.7.2), encoded by OG330_RS11055 [WP_018471592_1].
- Oxidized glutathione + H+ + NADPH <-> 2 Reduced glutathione + NADP+ in the cytosol. Glutathione oxidoreductase (EC 1.8.1.7), no gene assigned.
- GTP + H2O -> 2-Amino-4-hydroxy-6-(erythro-1,2,3-trihydroxypropyl)dihydropteridine triphosphate + Formate + H+ in the cytosol. GTP cyclohydrolase I (EC 3.5.4.16), encoded by folE [WP_003948942_1].
- 2-Amino-4-hydroxy-6-(erythro-1,2,3-trihydroxypropyl)dihydropteridine triphosphate + H2O -> Dihydroneopterin monophosphate + H+ + Diphosphate in the cytosol. Dihydroneopterin triphosphate pyrophosphatase (EC 3.6.1.67), encoded by OG330_RS17160 [WP_003949123_1] or OG330_RS09575 [WP_008405728_1] or recQ [WP_008408173_1] or WP_030309361.1.
- Dihydroneopterin monophosphate + H2O -> Dihydroneopterin + Phosphate in the cytosol. Dihydroneopterin monophosphate dephosphorylase (EC 3.6.1.-), encoded by recQ [WP_008408173_1] or WP_018470339.1.
- Dihydroneopterin <-> 6-hydroxymethyl dihydropterin + Glycolaldehyde in the cytosol. Dihydroneopterin aldolase reversible (EC 4.1.2.25), encoded by WP_075986980.1.
- 6-hydroxymethyl dihydropterin + ATP -> 6-hydroxymethyl-dihydropterin pyrophosphate + AMP + H+ in the cytosol. 6-hydroxymethyl-dihydropterin pyrophosphokinase (EC 2.7.6.3), encoded by folK [WP_003948940_1].
- GTP + 3 H2O -> 2,5-Diamino-6-(ribosylamino)-4-(3H)-pyrimidinone 5'-phosphate + Formate + 2 H+ + Diphosphate in the cytosol. GTP cyclohydrolase II (25drapp) (EC 3.5.4.25), no gene assigned.
- 2,5-Diamino-6-(ribosylamino)-4-(3H)-pyrimidinone 5'-phosphate + H+ + H2O -> 5-Amino-6-(5'-phosphoribosylamino)uracil + Ammonium in the cytosol. Diaminohydroxyphosphoribosylaminopryrimidine deaminase (25drapp) (EC 3.5.4.26), encoded by WP_018471490.1.
- 5-Amino-6-(5'-phosphoribosylamino)uracil + H+ + NADPH -> 5-Amino-6-(5'-phosphoribitylamino)uracil + NADP+ in the cytosol. 5-amino-6-(5-phosphoribosylamino)uracil reductase (EC 1.1.1.193), encoded by WP_018471490.1 or OG330_RS04555 [WP_030307417_1].
- 5-Amino-6-(5'-phosphoribitylamino)uracil + H2O -> 4-(1-D-Ribitylamino)-5-aminouracil + Phosphate in the cytosol. Pyrimidine phosphatase (EC 3.1.3.-), no gene assigned.
- ATP + GTP -> AMP + Guanosine 3'-diphosphate 5'-triphosphate + H+ in the cytosol. GTP diphosphokinase (EC 2.7.6.5), encoded by OG330_RS27840 [WP_010636562_1].
- Guanosine 3'-diphosphate 5'-triphosphate + H2O -> GTP + Diphosphate in the cytosol. Guanosine 3'-diphosphate 5'-triphosphate 3'-diphosphatase (EC 3.1.7.2), encoded by OG330_RS11055 [WP_018471592_1].
- 4-Methyl-5-(2-hydroxyethyl)-thiazole + ATP -> 4-Methyl-5-(2-phosphoethyl)-thiazole + ADP + H+ in the cytosol. Hydroxyethylthiazole kinase (EC 2.7.1.50), no gene assigned.
- 4-Amino-5-hydroxymethyl-2-methylpyrimidine + ATP -> 4-Amino-2-methyl-5-phosphomethylpyrimidine + ADP + H+ in the cytosol. Hydroxymethylpyrimidine kinase (ATP) (EC 2.7.1.49), encoded by WP_030308753.1.
- Chorismate <-> Isochorismate in the cytosol. Isochorismate synthase (EC 5.4.4.2), no gene assigned.
- H2O + Isochorismate -> 2,3-Dihydro-2,3-dihydroxybenzoate + Pyruvate in the cytosol. Isochorismatase (EC 3.3.2.1), no gene assigned.
- 2,3-Dihydro-2,3-dihydroxybenzoate + NAD+ <-> 2,3-Dihydroxybenzoate + H+ + NADH in the cytosol. 2,3-dihydro-2,3-dihydroxybenzoate dehydrogenase (EC 1.3.1.28), encoded by OG330_RS07660 [WP_008410668_1] or OG330_RS11575 [WP_008413152_1] or OG330_RS15540 [WP_018894864_1].
- 2,3-Dihydroxybenzoate + ATP + H+ -> (2,3-Dihydroxybenzoyl)adenylate + Diphosphate in the cytosol. 2,3-dihydroxybenzoate adenylate synthase (EC 2.7.7.58), no gene assigned.
- 3 (2,3-Dihydroxybenzoyl)adenylate + 3 L-seryl-AMP -> 6 AMP + Enterochelin + 9 H+ in the cytosol. Enterochelin synthase, encoded by OG330_RS21855 [WP_003948214_1].
- H+ + Octanoyl-ACP (n-C8:0ACP) -> Acyl carrier protein + Octanoate (protein bound) in the cytosol. Lipoyl(octanoyl) transferase, encoded by lipB [WP_003947688_1].
- [4Fe-4S] iron-sulfur cluster + 2 S-Adenosyl-L-methionine + H+ + NAD+ + Octanoate (protein bound) -> [2Fe-2S] iron-sulfur cluster + 2 5'-Deoxyadenosine + 2 Fe2+ + Lipoate (protein bound) + 2 L-Methionine + NADH in the cytosol. Lipoate synthase, encoded by OG330_RS24560 [WP_003947689_1].
- [2Fe-2S] iron-sulfur cluster + S-Adenosyl-L-methionine + Dethiobiotin -> [2Fe-1S] desulfurated iron-sulfur cluster + Biotin + 5'-Deoxyadenosine + H+ + L-Methionine in the cytosol. Biotin synthase, no gene assigned.
- [2Fe-1S] desulfurated iron-sulfur cluster + IscS with bound sulfur + IscU scaffold protein -> 4 H+ + IscS sulfur acceptor protein + IscU with bound [2Fe-2S] cluster in the cytosol. ISC [2Fe-2S] regeneration, encoded by (WP_015508013.1 and sufU [WP_018895204_1]) or (sufU [WP_018895204_1] and OG330_RS07690 [WP_030308285_1]).
- L-Cysteine + IscS sulfur acceptor protein -> L-Alanine + IscS with bound sulfur in the cytosol. ISC Cysteine desulfuration, encoded by WP_015508013.1 or OG330_RS07690 [WP_030308285_1].
- FADH2 + 2 Fe2+ + 2 IscS with bound sulfur + IscU with bound [2Fe-2S] cluster -> FAD + 6 H+ + 2 IscS sulfur acceptor protein + IscU with two bound [2Fe-2S] clusters in the cytosol. ISC [2Fe-2S] Synthesis II, encoded by sufU [WP_018895204_1] and OG330_RS07690 [WP_030308285_1].
- FADH2 + 2 H+ + IscU with two bound [2Fe-2S] clusters -> FAD + IscU with bound [4Fe-4S] cluster in the cytosol. ISC [4Fe-4S] Reduction, encoded by sufU [WP_018895204_1] or (sufU [WP_018895204_1] and OG330_RS07690 [WP_030308285_1]).
- 4 H+ + IscU with bound [4Fe-4S] cluster -> [4Fe-4S] iron-sulfur cluster + IscU scaffold protein in the cytosol. ISC [4Fe-4S] Transfer, encoded by (OG330_RS24710 [WP_003947659_1] and sufU [WP_018895204_1]) or (sufU [WP_018895204_1] and OG330_RS07690 [WP_030308285_1]).
- 4 H+ + IscU with bound [2Fe-2S] cluster -> [2Fe-2S] iron-sulfur cluster + IscU scaffold protein in the cytosol. ISC [2Fe-2S] Transfer, encoded by (OG330_RS24710 [WP_003947659_1] and sufU [WP_018895204_1]) or (sufU [WP_018895204_1] and OG330_RS07690 [WP_030308285_1]).
- 5'-Deoxyadenosine + H2O -> 5'-deoxyribose + Adenine in the cytosol. 5'-deoxyadenosine nuclosidase, no gene assigned.
- 3-Methyl-2-oxobutanoate + H2O + 5,10-Methylenetetrahydrofolate -> 2-Dehydropantoate + 5,6,7,8-Tetrahydrofolate in the cytosol. 3-methyl-2-oxobutanoate hydroxymethyltransferase (EC 2.1.2.11), encoded by panB [WP_003947753_1].
- 2-Dehydropantoate + H+ + NADPH -> NADP+ + (R)-Pantoate in the cytosol. 2-dehydropantoate 2-reductase (EC 1.1.1.169), encoded by ilvC [WP_003951029_1] or OG330_RS00315 [WP_030305782_1] or OG330_RS25285 [WP_044474522_1].
- H2O + NAD+ -> AMP + 2 H+ + NMN in the cytosol. NAD diphosphatase (EC 3.6.1.9), encoded by nudC [WP_008409913_1] or ligA [WP_018470884_1].
- H2O + NMN -> H+ + Nicotinamide + Alpha-D-Ribose 5-phosphate in the cytosol. NMN nucleosidase (EC 3.2.2.14), no gene assigned.
- H2O + Nicotinamide -> Nicotinate + Ammonium in the cytosol. Nicotinamidase (EC 3.5.1.19), encoded by WP_003950555.1 or OG330_RS29015 [WP_030305254_1].
- ATP + NAD+ -> ADP + H+ + NADP+ in the cytosol. NAD kinase (EC 2.7.1.23), encoded by OG330_RS26335 [WP_003947346_1].
- ATP + Deamino-NAD+ + Ammonium -> AMP + H+ + NAD+ + Diphosphate in the cytosol. NAD synthase (nh3) (EC 6.3.1.5), encoded by WP_030306687.1.
- ATP + N Ribosylnicotinamide C11H15N2O5 -> ADP + H+ + NMN in the cytosol. Ribosylnicotinamide kinase (EC 2.7.1.22), encoded by WP_030304895.1.
- ATP + H+ + L-Serine <-> Diphosphate + L-seryl-AMP in the cytosol. (L-seryl)adenylate synthase, encoded by WP_003949831.1 or WP_030305207.1.